Gut microbiome atlas model msp_1261: Methane metabolism
Organism: unclassified Clostridiales 2 (metagenomic species pangenome msp_1261)
3 reactions.
The model file names no subsystems; reactions are grouped by the subsystem or pathway that their identifiers have in BiGG, VMH, KEGG or MetaCyc, so a group may be only a fragment of its pathway.

reaction | equation | compartment | EC | gene rule | PMID
rxn00377: S-Formylglutathione hydrolase | H2O + S-Formylglutathione => GSH + Formate + H+ | cytosol | 3.1.2.12 | - | -
rxn00545: ATP:D-fructose-6-phosphate 1-phosphotransferase | ATP + D-fructose-6-phosphate => ADP + D-fructose-1,6-bisphosphate | cytosol | 2.7.1.11 | - | -
rxn00786: D-Fructose-1,6-bisphosphate D-glyceraldehyde-3-phosphate-lyase | D-fructose-1,6-bisphosphate <=> Glycerone-phosphate + Glyceraldehyde3-phosphate | cytosol | 4.1.2.13 | - | -